Valine, leucine, and isoleucine metabolism in Neisseria macacae ATCC 33926
Subsystem of AGORA2 Neisseria macacae ATCC 33926, a genome-scale metabolic model of Neisseria macacae ATCC 33926, version 2.01. It holds 26 reactions and 15 genes.
Reactions are grouped by the subsystem they have in other AGORA2 strains.

1. acyl-CoA dehydrogenase (Isobutiryl-CoA), EC 1.3.8.1
   2 isobutyryl-CoA(4-) + O2 → 2 2-Methylprop-2-enoyl-CoA + 2 H2O  (cytoplasm)
   Genes: g.28897.CDS.1800

2. dihydroxy-acid dehydratase (2,3-dihydroxy-3-methylbutanoate), EC 4.2.1.9
   (R)-2,3-Dihydroxy-3-methylbutanoate → 3-methyl-2-oxobutanoate + H2O  (cytoplasm)
   Genes: 997348.4.1599.peg

3. 3-methyl-2-oxobutanoate synthase, EC 2.3.3.13, 4.1.3.12
   3-Carboxy-3-hydroxy-4-methylpentanoate + CoA + H+ ⇌ 3-methyl-2-oxobutanoate + Acetyl-CoA + H2O  (cytoplasm)
   Genes: 997348.4.1305.peg

4. Valine Transaminase, EC 2.6.1.42, 2.6.1.6
   2-Oxoglutarate + L-valine ⇌ 3-methyl-2-oxobutanoate + L-glutamate  (cytoplasm)
   Genes: 997348.4.523_18.peg

5. Valine-pyruvate aminotransferase, reversible, EC 2.6.1.66
   Pyruvate + L-valine ⇌ 3-methyl-2-oxobutanoate + L-alanine  (cytoplasm)
   Genes: 997348.4.277.peg

6. Isoleucine Transaminase, EC 2.6.1.42
   2-Oxoglutarate + L-isoleucine ⇌ 3-methyl-2-oxopentanoate + L-glutamate  (cytoplasm)
   Genes: 997348.4.523_18.peg

7. 2-oxoisovalerate dehydrogenase (acylating; 3-methyl-2-oxopentanoate), EC 1.2.1.25
   3-methyl-2-oxopentanoate + CoA + NAD+ → 2-methylbutanoyl-CoA(4-) + CO2 + NADH  (cytoplasm)

8. (S)-2-methylbutanoyl-CoA:oxygen 2,3-oxidoreductase, EC 1.3.8.1
   2 2-methylbutanoyl-CoA(4-) + O2 → 2 2-methylcrotonoyl-CoA(4-) + 2 H2O  (cytoplasm)
   Genes: g.28897.CDS.1800

9. Leucine Transaminase, EC 2.6.1.42, 2.6.1.6, 2.6.1.67
   2-Oxoglutarate + L-leucine ⇌ 4-methyl-2-oxopentanoate + L-glutamate  (cytoplasm)
   Genes: 997348.4.523_18.peg

10. 2-oxoisovalerate dehydrogenase (acylating; 4-methyl-2-oxopentaoate), EC 1.2.1.25
   4-methyl-2-oxopentanoate + CoA + NAD+ ⇌ CO2 + Isovaleryl-CoA + NADH  (cytoplasm)

11. (2R,3S)-3-methylmalate:NAD+ oxidoreductase
   D-erythro-3-Methylmalate + NAD+ → 2-Oxobutanoate + CO2 + NADH  (cytoplasm)
   Genes: 997348.4.1194.peg

12. (S)-2-Aceto-2-hydroxybutanoate pyruvate-lyase (carboxylating), EC 2.2.1.6
   2-Oxobutanoate + Hydroxy ethyl Thiamin diphosphate ⇌ (S)-2-Aceto-2-hydroxybutanoate + Thiamine diphosphate  (cytoplasm)
   Genes: 997348.4.2055_6.peg or 997348.4.2056_7.peg

13. (S)-2-Aceto-2-hydroxybutanoate isomerase, EC 1.1.1.86, 5.4.99.3
   (S)-2-Aceto-2-hydroxybutanoate ⇌ (R)-3-Hydroxy-3-methyl-2-oxopentanoate  (cytoplasm)
   Genes: g.28897.CDS.2017 or g.28897.CDS.2017

14. (R)-2,3-Dihydroxy-3-methylpentanoate:NADP+ oxidoreductase, EC 1.1.1.86
   (R)-2,3-Dihydroxy-3-methylpentanoate + NADP+ ⇌ (R)-3-Hydroxy-3-methyl-2-oxopentanoate + H+ + NADPH  (cytoplasm)
   Genes: g.28897.CDS.2017 or g.28897.CDS.2017

15. ketol-acid reductoisomerase (2-Acetolactate), EC 1.1.1.86
   (S)-2-Aceto-2-hydroxybutanoate + H+ + NADPH ⇌ (R)-2,3-Dihydroxy-3-methylpentanoate + NADP+  (cytoplasm)
   Genes: 997348.4.2058.peg

16. Dihydroxy-acid dehydratase (2,3-dihydroxy-3-methylpentanoate), EC 4.2.1.9
   (R)-2,3-Dihydroxy-3-methylpentanoate → 3-methyl-2-oxopentanoate + H2O  (cytoplasm)
   Genes: 997348.4.1599.peg

17. pyruvatethiamin diphosphate acetaldehydetransferase, EC 2.2.1.6
   H+ + Pyruvate + Thiamine diphosphate → CO2 + Hydroxy ethyl Thiamin diphosphate  (cytoplasm)
   Genes: (g.28897.CDS.2717 and g.28897.CDS.2522) or g.28897.CDS.1790

18. 2-Acetolactate pyruvate-lyase (carboxylating), EC 2.2.1.6
   (S)-2-Acetolactate + Thiamine diphosphate ⇌ Hydroxy ethyl Thiamin diphosphate + Pyruvate  (cytoplasm)
   Genes: 997348.4.2055_6.peg or 997348.4.2056_7.peg

19. Lipoamide synthase, EC 1.2.4.1
   S-Acetyldihydrolipoamide + Thiamine diphosphate → Hydroxy ethyl Thiamin diphosphate + lipoamide  (cytoplasm)
   Genes: g.28897.CDS.1790

20. 3-isopropylmalate dehydrogenase (EC 1.1.1.85)
   3-Carboxy-2-hydroxy-4-methylpentanoate + NAD+ ⇌ 3-Carboxy-4-methyl-2-oxopentanoate + H+ + NADH  (cytoplasm)
   Genes: 997348.4.1194.peg

21. 2-Oxo-4-methyl-3-carboxypentanoate decarboxylation, EC 1.1.1.85
   3-Carboxy-4-methyl-2-oxopentanoate + H+ → 4-methyl-2-oxopentanoate + CO2  (cytoplasm)

22. 3-isopropylmalate dehydratase, EC 4.2.1.33
   3-Carboxy-2-hydroxy-4-methylpentanoate ⇌ 2-Isopropylmaleate + H2O  (cytoplasm)
   Genes: 997348.4.1198_16.peg or 997348.4.1201_15.peg

23. 2-isopropylmalate hydratase, EC 4.2.1.33
   2-Isopropylmaleate + H2O ⇌ 3-Carboxy-3-hydroxy-4-methylpentanoate  (cytoplasm)
   Genes: 997348.4.1198_16.peg or 997348.4.1201_15.peg

24. ketol-acid reductoisomerase (2,3-dihydroxy-3-methylbutanoate), EC 1.1.1.86
   (R)-2,3-Dihydroxy-3-methylbutanoate + NADP+ ⇌ (S)-2-Acetolactate + H+ + NADPH  (cytoplasm)
   Genes: 997348.4.2058.peg

25. (S)-2-Acetolactate isomerase, EC 5.4.99.3, 1.1.1.86
   (S)-2-Acetolactate ⇌ 2-Oxo-3-hydroxyisovalerate  (cytoplasm)
   Genes: 997348.4.2058.peg

26. ketol-acid reductoisomerase (2,3-dihydroxy-3-methylbutanoate), EC 1.1.1.86
   (R)-2,3-Dihydroxy-3-methylbutanoate + NADP+ ⇌ 2-Oxo-3-hydroxyisovalerate + H+ + NADPH  (cytoplasm)
   Genes: 997348.4.2058.peg

Genes: g.28897.CDS.2017, 997348.4.1305.peg, 997348.4.2055_6.peg, 997348.4.2056_7.peg, g.28897.CDS.2717, g.28897.CDS.2522, g.28897.CDS.1790, g.28897.CDS.1800, 997348.4.2058.peg, 997348.4.1599.peg, 997348.4.523_18.peg, 997348.4.1194.peg, 997348.4.1198_16.peg, 997348.4.1201_15.peg, 997348.4.277.peg